MapMan bin: Protein biosynthesis > ribosome biogenesis > rRNA biosynthesis > post-transcriptional rRNA modification > methylation > rRNA adenosine dimethylase (PFC)
Species: Schrenkiella parvula
Database: MapMan bin assignment (PLAZA 5.0)
Identifier: 17.1.1.2.1.3
Parent bin: Protein biosynthesis > ribosome biogenesis > rRNA biosynthesis > post-transcriptional rRNA modification > methylation

Genes assigned to this bin (1):
- Sp1g00430
